Organism: Escovopsis weberi. Proteins placed by automatic annotation (unreviewed entries).

Member: tRNA (guanine(46)-N(7))-methyltransferase (EC 2.1.1.33). Genes: TRM8 (ESCO_003780, A0A0M9VX13)
  guanosine(46) in tRNA + S-adenosyl-L-methionine = N(7)-methylguanosine(46) in tRNA + S-adenosyl-L-homocysteine [RHEA:42708]
Other members. Genes: ESCO_000803 (A0A0M8MT62)

Pathway: N(7)-methylguanine-tRNA biosynthesis (trna modification) in Escovopsis weberi.
